A KEGG organism pathway
Organism: Acinetobacter lactucae (Prokaryotes > Bacteria > other Gammaproteobacteria > Acinetobacter)
Genes are placed on KEGG's reference pathway by orthology. The organism may not use every step.

[Genes]
* OTEC02_00080: 16S ribosomal RNA [K01977]
* OTEC02_02430: 16S ribosomal RNA [K01977]
* OTEC02_02600: 16S ribosomal RNA [K01977]
* OTEC02_15655: 16S ribosomal RNA [K01977]
* OTEC02_17850: 16S ribosomal RNA [K01977]
* OTEC02_18720: 16S ribosomal RNA [K01977]
* OTEC02_00095: 23S ribosomal RNA [K01980]
* OTEC02_02445: 23S ribosomal RNA [K01980]
* OTEC02_02615: 23S ribosomal RNA [K01980]
* OTEC02_15640: 23S ribosomal RNA [K01980]
* OTEC02_17835: 23S ribosomal RNA [K01980]
* OTEC02_18705: 23S ribosomal RNA [K01980]
* rrf (OTEC02_00100): 5S ribosomal RNA [K01985]
* rrf (OTEC02_02450): 5S ribosomal RNA [K01985]
* rrf (OTEC02_02620): 5S ribosomal RNA [K01985]
* rrf (OTEC02_15635): 5S ribosomal RNA [K01985]
* rrf (OTEC02_17830): 5S ribosomal RNA [K01985]
* rrf (OTEC02_18700): 5S ribosomal RNA [K01985]
* OTEC02_10250: 30S ribosomal protein S1 [K02945]
* OTEC02_05640: 30S ribosomal protein S2 [K02967]
* OTEC02_02135: 30S ribosomal protein S3 [K02982]
* OTEC02_02225: 30S ribosomal protein S4 [K02986]
* OTEC02_02190: 30S ribosomal protein S5 [K02988]
* OTEC02_06495: 30S ribosomal protein S6 [K02990]
* OTEC02_14615: 30S ribosomal protein S7 [K02992]
* OTEC02_02175: 30S ribosomal protein S8 [K02994]
* OTEC02_02525: 30S ribosomal protein S9 [K02996]
* OTEC02_02100: 30S ribosomal protein S10 [K02946]
* OTEC02_02220: 30S ribosomal protein S11 [K02948]
* OTEC02_14620: 30S ribosomal protein S12 [K02950]
* OTEC02_02215: 30S ribosomal protein S13 [K02952]
* OTEC02_02170: 30S ribosomal protein S14 [K02954]
* OTEC02_16965: 30S ribosomal protein S15 [K02956]
* OTEC02_01670: 30S ribosomal protein S16 [K02959]
* OTEC02_02150: 30S ribosomal protein S17 [K02961]
* OTEC02_06490: 30S ribosomal protein S18 [K02963]
* OTEC02_02125: 30S ribosomal protein S19 [K02965]
* OTEC02_10125: 30S ribosomal protein S20 [K02968]
* OTEC02_06040: 30S ribosomal protein S21 [K02970]
* OTEC02_17350: 50S ribosomal protein L1 [K02863]
* OTEC02_02120: 50S ribosomal protein L2 [K02886]
* OTEC02_02105: 50S ribosomal protein L3 [K02906]
* OTEC02_02110: 50S ribosomal protein L4 [K02926]
* OTEC02_02165: 50S ribosomal protein L5 [K02931]
* OTEC02_02180: 50S ribosomal protein L6 [K02933]
* OTEC02_06485: 50S ribosomal protein L9 [K02939]
* OTEC02_17345: 50S ribosomal protein L10 [K02864]
* OTEC02_17355: 50S ribosomal protein L11 [K02867]
* OTEC02_17340: 50S ribosomal protein L7/L12 [K02935]
* OTEC02_02530: 50S ribosomal protein L13 [K02871]
* OTEC02_02155: 50S ribosomal protein L14 [K02874]
* OTEC02_02200: 50S ribosomal protein L15 [K02876]
* OTEC02_02140: 50S ribosomal protein L16 [K02878]
* OTEC02_02235: 50S ribosomal protein L17 [K02879]
* OTEC02_02185: 50S ribosomal protein L18 [K02881]
* OTEC02_01685: 50S ribosomal protein L19 [K02884]
* OTEC02_15795: 50S ribosomal protein L20 [K02887]
* OTEC02_03805: 50S ribosomal protein L21 [K02888]
* OTEC02_02130: 50S ribosomal protein L22 [K02890]
* OTEC02_02115: 50S ribosomal protein L23 [K02892]
* OTEC02_02160: 50S ribosomal protein L24 [K02895]
* OTEC02_14795: 50S ribosomal protein L25 [K02897]
* OTEC02_03810: 50S ribosomal protein L27 [K02899]
* OTEC02_16510: 50S ribosomal protein L28 [K02902]
* OTEC02_02145: 50S ribosomal protein L29 [K02904]
* OTEC02_02195: 50S ribosomal protein L30 [K02907]
* OTEC02_05250: 50S ribosomal protein L31 [K02909]
* OTEC02_16820: 50S ribosomal protein L31 [K02909]
* OTEC02_14855: 50S ribosomal protein L32 [K02911]
* OTEC02_16515: 50S ribosomal protein L33 [K02913]
* OTEC02_18890: 50S ribosomal protein L34 [K02914]
* OTEC02_15800: 50S ribosomal protein L35 [K02916]
* OTEC02_02210: 50S ribosomal protein L36 [K02919]

Name of this pathway: Ribosome - Acinetobacter lactucae
KEGG pathway alc03010
Class: Genetic Information Processing > Translation
